Organism: Chara braunii
Source: MapMan bin assignment (PLAZA 5.0)

Genes assigned to this bin (1):
- CBR_g52107

MapMan bin: Protein modification > glycosylation > N-linked glycosylation > complex N-glycan maturation > N-acetylglucosaminyltransferase (GnT-II)
Identifier: 18.1.1.6.6
Parent bin: Protein modification > glycosylation > N-linked glycosylation > complex N-glycan maturation
